Biosynthesis of vancomycin group antibiotics - Acinetobacter johnsonii
KEGG pathway ajo01055
Organism: Acinetobacter johnsonii (Prokaryotes > Bacteria > other Gammaproteobacteria > Acinetobacter)
Projected from a reference pathway through KEGG orthologs, so not all of it need apply to this organism.
Class: Metabolism > Metabolism of terpenoids and polyketides

Reactions:
dTDP-glucose => dTDP-4-oxo-6-deoxy-D-glucose. dTDP-glucose <=> dTDP-4-oxo-6-deoxy-D-glucose + H2O (R06513, EC 4.2.1.46). Catalysed by dTDP-glucose 4,6-dehydratase: RZ95_16610.
(S)-4-Hydroxymandelate => 4-Hydroxyphenylglyoxylate. (S)-4-Hydroxymandelate + Oxygen <=> 4-Hydroxyphenylglyoxylate + Hydrogen peroxide (R06633, EC 1.1.3.46). Catalysed by 4-hydroxymandelate oxidase: RZ95_14500.
